4 hydroxyphenylacetate catabolism in Cupriavidus necator N 1
Subsystem of EMBL GEMs Cupriavidus necator N 1, a genome-scale metabolic model of Cupriavidus necator N 1. It holds 8 reactions and 11 genes.
The model file names no subsystems; reactions are grouped by the subsystem or pathway that their identifiers have in BiGG, VMH, KEGG or MetaCyc, so a group may be only a fragment of its pathway.

reaction | equation | compartment | EC | gene rule | PMID
4HOXPACMOF: 4 hydroxyphenylacetate 3 monooxygenase FADH2 | Flavin adenine dinucleotide reduced + O2 + 4-Hydroxyphenylacetate → Flavin adenine dinucleotide oxidized + H2O + 3-4-Dihydroxyphenylacetate | cytosol | 1.14.14.9 | WP_013952146.1 or WP_013955324.1 | -
DHPDO: 3 4 dihydroxyphenylacetate 2 3 dioxygenase | O2 + 3-4-Dihydroxyphenylacetate → H+ + 2-Hydroxy-5-carboxymethylmuconate-Semialdehyde | cytosol | 1.13.11.15 | - | -
CMCMSAD: 4 carboxy 2 hydroxymuconate 6 semialdehyde dehydrogenase | H2O + Nicotinamide adenine dinucleotide + 2-Hydroxy-5-carboxymethylmuconate-Semialdehyde → 2 H+ + Nicotinamide adenine dinucleotide - reduced + 5-Carboxymethyl-2-hydroxymuconate | cytosol | 1.2.1.60 | WP_013952369.1 | -
CMHMI: 5 carboxymethyl 2 hydroxymuconate delta isomerase | 5-Carboxymethyl-2-hydroxymuconate → 5-Carboxy-2-oxohept-3-enedioate | cytosol | 5.3.3.10 | WP_013954343.1 | -
OPTCCL: 5 carboxy 2 oxohept 3 enedioate decarboxylation | H+ + 5-Carboxy-2-oxohept-3-enedioate → CO2 + 2-Hydroxyhepta-2-4-dienedioate | cytosol | - | WP_013954308.1 or WP_013955169.1 or WP_013959379.1 | -
2HH24DDH: 2hh24dd hydratase | H2O + 2-Hydroxyhepta-2-4-dienedioate → 4-Hydroxy-2-ketopimelate | cytosol | - | WP_013959702.1 | -
4H2KPILY: 4h2kpi Lyase | 4-Hydroxy-2-ketopimelate → Pyruvate + Succinic semialdehyde | cytosol | 4.1.2.52 | WP_013959701.1 | -
HPA3MO: 4 hydroxyphenylacetate 3 monooxygenase nadh | H+ + Nicotinamide adenine dinucleotide - reduced + O2 + 4-Hydroxyphenylacetate → H2O + Nicotinamide adenine dinucleotide + 3-4-Dihydroxyphenylacetate | cytosol | 1.14.14.9 | WP_013952146.1 or WP_013952282.1 or WP_013955324.1 or (WP_013952146.1 and WP_013958822.1) | -